MapMan bin: Amino acid metabolism > biosynthesis > pyruvate family > pyruvate-derived amino acids > valine/leucine/isoleucine aminotransferase
Species: Micromonas commoda
Database: MapMan bin assignment (PLAZA 5.0)
Identifier: 4.1.3.2.4
Parent bin: Amino acid metabolism > biosynthesis > pyruvate family > pyruvate-derived amino acids

Genes assigned to this bin (1):
- MCO03G265
